One subsystem of AGORA2 Enterobacter cloacae GGT036, a genome-scale metabolic model of Enterobacter cloacae GGT036, version 2.01: 13 reactions and 12 genes.

1. adenylsuccinate lyase, EC 4.3.2.2
   N6-(1,2-Dicarboxyethyl)-AMP <=> AMP + Fumarate  (cytosol)
   Genes: Enterobacter_cloacae_GGT036__.RAST.CDS.1723

2. adenylosuccinate lyase, EC 4.3.2.2
   (S)-2-[5-Amino-1-(5-phospho-D-ribosyl)imidazole-4-carboxamido]succinate <=> 5-Amino-1-(5-Phospho-D-ribosyl)imidazole-4-carboxamide + Fumarate  (cytosol)
   Genes: Enterobacter_cloacae_GGT036__.RAST.CDS.1723

3. Phosphoribosylaminoimidazolecarboxamide Formyltransferase, EC 2.1.2.3
   10-Formyltetrahydrofolate + 5-Amino-1-(5-Phospho-D-ribosyl)imidazole-4-carboxamide <=> 5-Formamido-1-(5-phospho-D-ribosyl)imidazole-4-carboxamide + 5,6,7,8-Tetrahydrofolate  (cytosol)
   Genes: Enterobacter_cloacae_GGT036__.RAST.CDS.262 and Enterobacter_cloacae_GGT036__.RAST.CDS.262

4. IMP Cyclohydrolase, EC 2.1.2.3, 3.5.4.10
   H2O + IMP <=> 5-Formamido-1-(5-phospho-D-ribosyl)imidazole-4-carboxamide  (cytosol)
   Genes: Enterobacter_cloacae_GGT036__.RAST.CDS.262 and Enterobacter_cloacae_GGT036__.RAST.CDS.262

5. Glutamine Phosphoribosyldiphosphate Amidotransferase, EC 2.4.2.14
   L-glutamine + H2O + 5-Phospho-alpha-D-ribose 1-diphosphate => L-glutamate + Diphosphate + 5-Phospho-beta-D-ribosylamine  (cytosol)
   Genes: Enterobacter_cloacae_GGT036__.RAST.CDS.3235

6. phosphoribosylglycinamide synthetase, EC 6.3.4.13
   ATP + Glycine + 5-Phospho-beta-D-ribosylamine => ADP + N1-(5-Phospho-D-ribosyl)glycinamide + H+ + phosphate  (cytosol)
   Genes: Enterobacter_cloacae_GGT036__.RAST.CDS.261

7. phosphoribosylglycinamide formyltransferase, irreversible, EC 2.1.2.2
   10-Formyltetrahydrofolate + N1-(5-Phospho-D-ribosyl)glycinamide => N2-Formyl-N1-(5-phospho-D-ribosyl)glycinamide + H+ + 5,6,7,8-Tetrahydrofolate  (cytosol)
   Genes: Enterobacter_cloacae_GGT036__.RAST.CDS.3339

8. Phosphoribosylformylglycinamidine Synthase, EC 6.3.5.3
   ATP + N2-Formyl-N1-(5-phospho-D-ribosyl)glycinamide + L-glutamine + H2O => ADP + 2-(Formamido)-N1-(5-phospho-D-ribosyl)acetamidine + L-glutamate + H+ + phosphate  (cytosol)
   Genes: Enterobacter_cloacae_GGT036__.RAST.CDS.3408 and Enterobacter_cloacae_GGT036__.RAST.CDS.3408 and unknown gene

9. phosphoribosylaminoimidazole synthase, EC 6.3.3.1
   ATP + 2-(Formamido)-N1-(5-phospho-D-ribosyl)acetamidine => ADP + 5-amino-1-(5-phospho-D-ribosyl)imidazole + 2 H+ + phosphate  (cytosol)
   Genes: Enterobacter_cloacae_GGT036__.RAST.CDS.3338

10. Phosphoribosylaminoimidazole carboxylase, EC 4.1.1.21
   5-amino-1-(5-phospho-D-ribosyl)imidazole + ATP + Bicarbonate => 5-amino-1-(5-phospho-D-ribosyl)imidazole-4-carboxylate + ADP + H+ + phosphate  (cytosol)
   Genes: Enterobacter_cloacae_GGT036__.RAST.CDS.1099 and Enterobacter_cloacae_GGT036__.RAST.CDS.1098

11. phosphoribosylaminoimidazolesuccinocarboxamide synthase, EC 6.3.2.6
   5-amino-1-(5-phospho-D-ribosyl)imidazole-4-carboxylate + L-aspartate + ATP => (S)-2-[5-Amino-1-(5-phospho-D-ribosyl)imidazole-4-carboxamido]succinate + ADP + H+ + phosphate  (cytosol)
   Genes: Enterobacter_cloacae_GGT036__.RAST.CDS.3320

12. GAR transformylase-T, EC 2.1.2.-
   ATP + Formate + N1-(5-Phospho-D-ribosyl)glycinamide => ADP + N2-Formyl-N1-(5-phospho-D-ribosyl)glycinamide + H+ + phosphate  (cytosol)
   Genes: Enterobacter_cloacae_GGT036__.RAST.CDS.2769

13. Insosine Kinase, EC 2.7.1.73
   ATP + Inosine => ADP + H+ + IMP  (cytosol)
   Genes: Enterobacter_cloacae_GGT036__.RAST.CDS.1079

Subsystem: Purine synthesis